One subsystem of 463014.3 (emmamglass/ProbioticsAndWomensHealth), a genome-scale metabolic model of Bordetella flabilis: 28 reactions and 79 genes.
The model file names no subsystems; reactions are grouped by the subsystem or pathway that their identifiers have in BiGG, VMH, KEGG or MetaCyc, so a group may be only a fragment of its pathway.
Gene identifiers with a prefix, such as bfz:BAU07_15885, appear to be sequence matches in KEGG and can belong to other species.

1. Itp:Oxaloacetate Carboxy-Lyase (Adding Itp; Phosphoenolpyruvate-Forming), EC 4.1.1.32
   Oxaloacetate + ITP -> IDP + CO2 + Phosphoenolpyruvate  (cytosol)
   Genes: bfz:BAU07_15885

2. Gtp:Oxaloacetate Carboxy-Lyase (Adding Gtp;Phosphoenolpyruvate-Forming), EC 4.1.1.32
   Oxaloacetate + GTP <-> GDP + CO2 + Phosphoenolpyruvate  (cytosol)
   Genes: bfz:BAU07_15885

3. ATP:pyruvate 2-O-phosphotransferase, EC 2.7.1.40
   ADP + Phosphoenolpyruvate + H+ <-> ATP + Pyruvate  (cytosol)
   Genes: bfz:BAU07_20325

4. pyruvate dehydrogenase E1 component alpha subunit, EC 1.2.4.1, 2.2.1.6, 4.1.1.1
   Pyruvate + TPP + H+ -> CO2 + 2-Hydroxyethyl-ThPP  (cytosol)
   Genes: bfz:BAU07_17550 or bfz:BAU07_11455 or bfz:BAU07_15495 or bfz:BAU07_07275 or bfz:BAU07_21190 or rub:GBA63_11955 or bfz:BAU07_17200 or bfz:BAU07_06045 or bfz:BAU07_06735 or bfz:BAU07_07280 or bfz:BAU07_19080 or bfz:BAU07_22140 or bfz:BAU07_12855 or bfz:BAU07_00295

5. 2-(alpha-Hydroxyethyl)thiamine diphosphate:lipoamide, EC 1.2.4.1
   Lipoamide + 2-Hydroxyethyl-ThPP <-> TPP + S-Acetyldihydrolipoamide  (cytosol)
   Genes: bfz:BAU07_11455 or bfz:BAU07_15495

6. DIHYDLIPACETRANS-RXN, EC 2.3.1.12
   Dihydrolipoamide + Acetyl-CoA <-> CoA + S-Acetyldihydrolipoamide  (cytosol)
   Genes: bfz:BAU07_15490 or dca:Desca_0775 or bfz:BAU07_10880

7. (S)-Lactate:NAD+ oxidoreductase, EC 1.1.1.27
   NAD + L-Lactate <-> NADH + Pyruvate + H+  (cytosol)
   Genes: kbl:CKBE_00078 or bpe:BP0379

8. 14-3-2-protein, EC 4.2.1.11
   2-Phospho-D-glycerate <-> H2O + Phosphoenolpyruvate  (cytosol)
   Genes: bfz:BAU07_17970

9. Phosphoglucomutase, EC 5.4.2.2, 5.4.2.5
   Glucose-1-phosphate <-> D-glucose-6-phosphate  (cytosol)
   Genes: bfz:BAU07_18555 or salx:SALLE_v1c03860 or bfz:BAU07_02705

10. Glucose-6-Phosphate Isomerase, EC 5.1.3.15, 5.3.1.9
   D-glucose-6-phosphate <-> beta-D-Glucose 6-phosphate  (cytosol)
   Genes: stem:CLM74_21050 or bfz:BAU07_05550 or splb:SFPGR_17730 or psuw:WQ53_08320

11. Glucokinase, EC 2.7.1.1, 2.7.1.2
   ATP + beta-D-Glucose <-> beta-D-Glucose 6-phosphate + ADP + H+  (cytosol)
   Genes: bmj:BMULJ_00800 or ptx:ABW99_20025

12. Glucose-6-Phosphate Isomerase, EC 5.3.1.9
   beta-D-Glucose 6-phosphate <-> D-fructose-6-phosphate  (cytosol)
   Genes: bfz:BAU07_05550

13. ATP:alpha-D-glucose 6-phosphotransferase, EC 2.7.1.1, 2.7.1.2
   ATP + ALPHA-D-GLUCOSE <-> 6-O-phosphonato-alpha-D-glucopyranose + ADP + H+  (cytosol)
   Genes: bmj:BMULJ_00800 or ptx:ABW99_20025

14. RXN-6182, EC 5.3.1.9
   6-O-phosphonato-alpha-D-glucopyranose <-> 6-O-phosphonato-beta-D-fructofuranose  (cytosol)
   Genes: bfz:BAU07_05550

15. D-fructose 1,6-diphosphatase, EC 3.1.3.11
   1,6-di-O-phosphonato-beta-D-fructofuranose + H2O <-> Phosphate + 6-O-phosphonato-beta-D-fructofuranose  (cytosol)
   Genes: bfz:BAU07_09440

16. ALCOHOL-DEHYDROG-RXN, EC 1.1.1.1, 1.1.1.71
   Ethanol + NAD <-> NADH + H+ + Acetaldehyde  (cytosol)
   Genes: smd:Smed_2128 or rpb:RPB_1148 or bfz:BAU07_00780 or bhz:ACR54_02022 or esi:Exig_1536 or jar:G7057_08870 or reh:H16_B1699 or bxe:Bxe_B2357 or ret:RHE_PF00365 or pact:CA264_20025 or bac:BamMC406_3919 or bpe:BP0777

17. Aldehyde Dehydrogenase, Putative (Aldh), EC 1.2.1.3, 1.2.1.5
   H2O + NAD + Acetaldehyde <-> NADH + Acetate + 2 H+  (cytosol)
   Genes: fri:FraEuI1c_3394 or cnc:CNE_BB1p05400 or sld:T261_0279 or rfr:Rfer_1025 or bfz:BAU07_00300

18. Acetyl-Coa Synthetase, EC 6.2.1.1
   ATP + CoA + Acetate -> PPi + AMP + Acetyl-CoA + H+  (cytosol)
   Genes: aoz:HUE56_26935 or azz:DEW08_02685 or abq:ABAZ39_24685 or tsc:TSC_c07440 or mtai:Mtai_v1c16740 or bfz:BAU07_17935 or rch:RUM_09930 or bfz:BAU07_18090 or msv:Mesil_1587 or abf:AMK58_23185

19. Acetate--Coa Ligase (Adp-Forming), EC 6.2.1.13
   ATP + CoA + Acetate <-> ADP + Phosphate + Acetyl-CoA  (cytosol)
   Genes: tag:Tagg_0726 or mez:Mtc_1391 or tprf:A3L09_04230 or rci:RCIX1774

20. Ethanol:Cytochrome C Oxidoreductase, EC 1.1.2.8
   Pyrroloquinoline-quinone + Ethanol -> Acetaldehyde + PQQH2  (cytosol)
   Genes: dge:Dgeo_1149 or pmy:Pmen_1963

21. Enzyme N6-(Dihydrolipoyl)Lysine:Nad+ Oxidoreductase; Dihydrolipoyl Dehydrogenase, EC 1.8.1.4
   NAD + Dihydrolipoamide-E <-> Enzyme N6-(lipoyl)lysine + NADH + H+  (cytosol)
   Genes: bfz:BAU07_15530 or nbr:O3I_019205 or bfz:BAU07_15485 or bfz:BAU07_08005

22. 1,6-Diphosphofructose aldolase, EC 4.1.2.13
   1,6-di-O-phosphonato-beta-D-fructofuranose <-> Glycerone-phosphate + Glyceraldehyde3-phosphate  (cytosol)
   Genes: bfz:BAU07_21325 or bfz:BAU07_19950

23. Triosephosphate Isomerase, EC 5.3.1.1
   Glyceraldehyde3-phosphate <-> Glycerone-phosphate  (cytosol)
   Genes: bfz:BAU07_07395

24. 3-phosphoglyceraldehyde dehydrogenase, EC 1.2.1.12, 1.2.1.59
   NAD + Phosphate + Glyceraldehyde3-phosphate <-> NADH + H+ + 1,3-Bisphospho-D-glycerate  (cytosol)
   Genes: bfz:BAU07_21515

25. 3-PGK, EC 2.7.2.3
   3-Phosphoglycerate + ATP <-> ADP + 1,3-Bisphospho-D-glycerate  (cytosol)
   Genes: bfz:BAU07_21510

26. D-glyceraldehyde 3-phosphate:NADP+ oxidoreductase, EC 1.2.1.9
   H2O + NADP + Glyceraldehyde3-phosphate <-> NADPH + 2 H+ + 3-Phosphoglycerate  (cytosol)
   Genes: pmat:BBI11_05405

27. 2-Phospho-D-glycerate 2,3-phosphomutase, EC 5.4.2.1, 5.4.2.11, 5.4.2.12
   3-Phosphoglycerate <-> 2-Phospho-D-glycerate  (cytosol)
   Genes: ppd:Ppro_0776 or bfz:BAU07_24165 or bfz:BAU07_20080

28. Aldose 1-epimerase, EC 5.1.3.3
   D-Glucose <-> beta-D-Glucose  (cytosol)
   Genes: bfz:BAU07_20790

Subsystem: Glycolysis / Gluconeogenesis